Organism: Eremococcus coleocola ACS-139-V-Col8. Proteins placed by automatic annotation (unreviewed entries).

Sub-pathway: IMP from hypoxanthine
Step 1 of 1: hypoxanthine phosphoribosyltransferase (EC 2.4.2.8). Genes: hpt (HMPREF9257_0149, E4KMT6)
  IMP + diphosphate = hypoxanthine + 5-phospho-alpha-D-ribose 1-diphosphate [RHEA:17973]
  GMP + diphosphate = guanine + 5-phospho-alpha-D-ribose 1-diphosphate [RHEA:25424]

Pathway: IMP biosynthesis via salvage pathway (purine metabolism) in Eremococcus coleocola ACS-139-V-Col8.
